Agmatine biosynthesis in Marinobacter panjinensis

Class: Amine and polyamine biosynthesis. Proteins placed by automatic annotation (unreviewed entries).

Sub-pathway: agmatine from L-arginine
Step 1 of 1: arginine decarboxylase (EC 4.1.1.19). Genes: speA (FDP08_15855, A0A4V6CUI1)
  L-arginine + H(+) = agmatine + CO2 [RHEA:17641]
